# Spliceosome - Spathaspora passalidarum
KEGG pathway spaa03040
Organism: Spathaspora passalidarum (Eukaryotes > Fungi > Ascomycetes > Pichiomycetes)
Derived from the reference map by orthology, which does not show that the pathway is active here.
Class: Genetic Information Processing > Transcription

Genes
  SPAPADRAFT_155409: hypothetical protein [K12811; EC 5.6.2.7]
  SPAPADRAFT_62538: hypothetical protein [K12812; EC 5.6.2.7]
  SPAPADRAFT_70509: hypothetical protein [K12815; EC 5.6.2.6]
  SPAPADRAFT_139731: hypothetical protein [K12816]
  SPAPADRAFT_151883: hypothetical protein [K12817]
  SPAPADRAFT_68356: hypothetical protein [K12818; EC 5.6.2.6]
  SPAPADRAFT_140212: hypothetical protein [K12820; EC 5.6.2.6]
  SPAPADRAFT_134699: hypothetical protein [K11086]
  SPAPADRAFT_59049: hypothetical protein [K11087]
  SPAPADRAFT_60395: hypothetical protein [K11096]
  SMD3 (SPAPADRAFT_138952): hypothetical protein [K11088]
  SPAPADRAFT_63138: hypothetical protein [K11097]
  SPAPADRAFT_61242: hypothetical protein [K11098]
  SPAPADRAFT_60375: hypothetical protein [K11093]
  SPAPADRAFT_137826: hypothetical protein [K11095]
  SPAPADRAFT_149506: hypothetical protein [K12821]
  SPAPADRAFT_59791: ATP-dependent RNA helicase DBP2 [K12823; EC 5.6.2.7]
  SPAPADRAFT_58944: hypothetical protein [K11092]
  SPAPADRAFT_140622: hypothetical protein [K11094]
  SPAPADRAFT_62671: pre-mRNA splicing factor [K12825]
  SPAPADRAFT_61515: hypothetical protein [K12826]
  SPAPADRAFT_61091: hypothetical protein [K12827]
  SPAPADRAFT_53713: hypothetical protein [K12828]
  SPAPADRAFT_134460: hypothetical protein [K12829]
  SPAPADRAFT_140061: hypothetical protein [K12830]
  SPAPADRAFT_150389: hypothetical protein [K12831]
  SPAPADRAFT_139290: hypothetical protein [K12832]
  SPAPADRAFT_56134: hypothetical protein [K12833]
  SPAPADRAFT_137051: hypothetical protein [K12834]
  SPAPADRAFT_130696: hypothetical protein [K12836]
  SPAPADRAFT_60791: hypothetical protein [K12837]
  SPAPADRAFT_70383: snRNA-associated protein, Sm class [K12621]
  SPAPADRAFT_59353: hypothetical protein [K12622]
  SPAPADRAFT_57515: hypothetical protein [K12623]
  SPAPADRAFT_61726: hypothetical protein [K12624]
  SPAPADRAFT_60025: U6 snRNA-associated Sm-like protein LSm6 [K12625]
  SPAPADRAFT_61256: hypothetical protein [K12626]
  SPAPADRAFT_50817: hypothetical protein [K12627]
  SPAPADRAFT_137189: hypothetical protein [K12843]
  SPAPADRAFT_64988: hypothetical protein [K12662]
  SPAPADRAFT_150803: hypothetical protein [K12844]
  SPAPADRAFT_62238: 13 kDa ribonucleo protein-associated protein [K12845]
  SPAPADRAFT_61740: hypothetical protein [K12847]
  SPAPADRAFT_139388: hypothetical protein [K11984]
  SPAPADRAFT_60764: hypothetical protein [K12848]
  SPAPADRAFT_135852: ATP dependent RNA helicase and U5 mRNA splicing factor [K12852]
  SPAPADRAFT_153753: Pre-mRNA splicing factor prp1 [K12855]
  SPAPADRAFT_133535: hypothetical protein [K12856]
  SPAPADRAFT_56147: hypothetical protein [K12857]
  SPAPADRAFT_139739: mitosis protein dim1 [K12859]
  SPAPADRAFT_62450: hypothetical protein [K10599; EC 2.3.2.27]
  SPAPADRAFT_68188: hypothetical protein [K12860]
  SPAPADRAFT_140502: hypothetical protein [K12862]
  HSP70 (SPAPADRAFT_138204): heat shock protein SSA1 [K03283]
  SPAPADRAFT_53368: heat shock protein 70, Hsp70 family [K03283]
  SSB1 (SPAPADRAFT_134244): hypothetical protein [K03283]
  SPAPADRAFT_132070: hypothetical protein [K12867]
  SPAPADRAFT_140880: hypothetical protein [K12869]
  SPAPADRAFT_144469: hypothetical protein [K12870]
  SPAPADRAFT_60073: hypothetical protein [K12872]
  SPAPADRAFT_56934: hypothetical protein [K12873]
  SPAPADRAFT_53612: ATP-dependent RNA helicase [K13025; EC 5.6.2.7]
  SPAPADRAFT_50228: hypothetical protein [K12879]
  SPAPADRAFT_139540: hypothetical protein [K12880]
  SPAPADRAFT_62216: hypothetical protein [K12881]
  SPAPADRAFT_61389: hypothetical protein [K12881]
  SPAPADRAFT_52107: hypothetical protein [K12882]
  SPAPADRAFT_131749: hypothetical protein [K12883]
